Organism: Albimonas donghaensis. Proteins placed by automatic annotation (unreviewed entries).

Member: anhydro-N-acetylmuramic acid kinase (EC 2.7.1.170). Genes: anmK (SAMN05444336_101652, A0A1H2SG57)
  1,6-anhydro-N-acetyl-beta-muramate + ATP + H2O = N-acetyl-D-muramate 6-phosphate + ADP + H(+) [RHEA:24952]

Pathway: peptidoglycan recycling (cell wall biogenesis) in Albimonas donghaensis.
